Polyketide sugar unit biosynthesis - Peteryoungia desertarenae
KEGG pathway pdes00523
Organism: Peteryoungia desertarenae (Prokaryotes > Bacteria > Alphaproteobacteria > Peteryoungia)
Projected from a reference pathway through KEGG orthologs, so not all of it need apply to this organism.
Only part of this genome's gene assignments is listed here.
Class: Metabolism > Metabolism of terpenoids and polyketides

## dTDP-L-Rha biosynthesis, Glc-1P => dTDP-L-Rha (module M00793, partly present)
1) D-Glucose 1-phosphate => dTDP-glucose. dTTP + D-Glucose 1-phosphate <=> Diphosphate + dTDP-glucose (R02328, EC 2.7.7.24). Catalysed by glucose-1-phosphate thymidylyltransferase: rfbA (FE840_018875).
2) dTDP-glucose => dTDP-4-oxo-6-deoxy-D-glucose. dTDP-glucose <=> dTDP-4-oxo-6-deoxy-D-glucose + H2O (R06513, EC 4.2.1.46). Catalysed by dTDP-glucose 4,6-dehydratase: rfbB (FE840_018870).
3) dTDP-4-oxo-6-deoxy-D-glucose <=> dTDP-4-dehydro-beta-L-rhamnose (R06514, EC 5.1.3.13). Catalysed by dTDP-4-dehydrorhamnose 3,5-epimerase: FE840_019225, rfbC (FE840_019255).
4) dTDP-4-dehydro-beta-L-rhamnose => dTDP-L-rhamnose. Reaction R02777.

## Further reactions
  dTDP-6-deoxy-beta-L-talose <=> dTDP-L-rhamnose (R10279, EC 5.1.3.25). Catalysed by dTDP-L-rhamnose 4-epimerase: FE840_004975.
